EMBL GEMs Thioalkalivibrio versutus D301: Glycerophospholipid metabolism
Organism: Thioalkalivibrio versutus D301
131 reactions and 20 genes.
The model file names no subsystems; reactions are grouped by the subsystem or pathway that their identifiers have in BiGG, VMH, KEGG or MetaCyc, so a group may be only a fragment of its pathway.

- Dodecanoyl-ACP (n-C12:0ACP) + H+ + Phosphate -> Acyl carrier protein + Dodecanoly-phosphate (n-C12:0) in the cytosol. Acyl-(acyl carrier protein):phosphate acyltransferase (C12:0), encoded by WP_018144162.1 or (WP_018144162.1 and WP_018145676.1).
- Dodecanoly-phosphate (n-C12:0) + Glycerol 3-phosphate -> 1-dodecanoyl-sn-glycerol 3-phosphate + H+ + Phosphate in the cytosol. Acyl-phosphate:glycerol-3-phosphate acyltransferase (C12:0), encoded by WP_018168903.1.
- 1-dodecanoyl-sn-glycerol 3-phosphate + Dodecanoyl-ACP (n-C12:0ACP) -> Acyl carrier protein + 1,2-didodecanoyl-sn-glycerol 3-phosphate in the cytosol. 1-tetradecanoyl-sn-glycerol 3-phosphate O-acyltransferase (n-C12:0) (EC 2.3.1.51), encoded by WP_047250462.1 or WP_047251901.1.
- CTP + H+ + 1,2-didodecanoyl-sn-glycerol 3-phosphate -> CDP-1,2-didodecanoylglycerol + Diphosphate in the cytosol. CDP-diacylglycerol synthetase (n-C12:0) (EC 2.7.7.41), encoded by WP_047251220.1.
- CDP-1,2-didodecanoylglycerol + Glycerol 3-phosphate -> CMP + H+ + Phosphatidylglycerophosphate (didodecanoyl, n-C12:0) in the cytosol. Phosphatidylglycerol synthase (n-C12:0) (EC 2.7.8.5), encoded by WP_018144156.1 or WP_019563475.1.
- H2O + Phosphatidylglycerophosphate (didodecanoyl, n-C12:0) -> Phosphatidylglycerol (didodecanoyl, n-C12:0) + Phosphate in the cytosol. Phosphatidylglycerol phosphate phosphatase (n-C14:0) (EC 3.1.3.27), encoded by WP_018938466.1.
- CDP-1,2-didodecanoylglycerol + L-Serine -> CMP + H+ + Phosphatidylserine (didodecanoyl, n-C12:0) in the cytosol. Phosphatidylserine syntase (n-C12:0) (EC 2.7.8.8), encoded by WP_018176075.1.
- H+ + Phosphatidylserine (didodecanoyl, n-C12:0) -> CO2 + Phosphatidylethanolamine (didodecanoyl, n-C12:0) in the cytosol. Phosphatidylserine decarboxylase (n-C12:0) (EC 4.1.1.65), encoded by WP_018168433.1 or WP_018938874.1.
- H2O + 1,2-didodecanoyl-sn-glycerol 3-phosphate -> 1,2-Diacyl-sn-glycerol (didodecanoyl, n-C12:0) + Phosphate in the cytosol. Phosphatidate phosphatase (n-C12:0), no gene assigned.
- 1,2-Diacyl-sn-glycerol (didodecanoyl, n-C12:0) + ATP -> ADP + H+ + 1,2-didodecanoyl-sn-glycerol 3-phosphate in the cytosol. Diacylglycerol kinase (n-C12:0), encoded by WP_026182146.1.
- Dodecanoly-phosphate (n-C12:0) + H2O -> Dodecanoate (n-C12:0) + 2 H+ + Phosphate in the cytosol. Acylphosphatase (C12:0), encoded by WP_018649769.1.
- H+ + Myristoyl-ACP (n-C14:0ACP) + Phosphate -> Acyl carrier protein + Tetradecanoyl-phosphate (n-C14:0) in the cytosol. Acyl-(acyl carrier protein):phosphate acyltransferase (C14:0), encoded by WP_018144162.1 or (WP_018144162.1 and WP_018145676.1).
- Glycerol 3-phosphate + Tetradecanoyl-phosphate (n-C14:0) -> 1-tetradecanoyl-sn-glycerol 3-phosphate + H+ + Phosphate in the cytosol. Acyl-phosphate:glycerol-3-phosphate acyltransferase (C14:0), encoded by WP_018168903.1.
- 1-tetradecanoyl-sn-glycerol 3-phosphate + Myristoyl-ACP (n-C14:0ACP) -> Acyl carrier protein + 1,2-ditetradecanoyl-sn-glycerol 3-phosphate in the cytosol. 1-tetradecanoyl-sn-glycerol 3-phosphate O-acyltransferase (n-C14:0) (EC 2.3.1.51), encoded by WP_047250462.1 or WP_047251901.1.
- CTP + H+ + 1,2-ditetradecanoyl-sn-glycerol 3-phosphate -> CDP-1,2-ditetradecanoylglycerol + Diphosphate in the cytosol. CDP-diacylglycerol synthetase (n-C14:0) (EC 2.7.7.41), encoded by WP_047251220.1.
- CDP-1,2-ditetradecanoylglycerol + Glycerol 3-phosphate -> CMP + H+ + Phosphatidylglycerophosphate (ditetradecanoyl, n-C14:0) in the cytosol. Phosphatidylglycerol synthase (n-C14:0), encoded by WP_018144156.1 or WP_019563475.1.
- H2O + Phosphatidylglycerophosphate (ditetradecanoyl, n-C14:0) -> Phosphatidylglycerol (ditetradecanoyl, n-C14:0) + Phosphate in the cytosol. Phosphatidylglycerol phosphate phosphatase (n-C14:0), encoded by WP_018938466.1.
- CDP-1,2-ditetradecanoylglycerol + L-Serine -> CMP + H+ + Phosphatidylserine (ditetradecanoyl, n-C14:0) in the cytosol. Phosphatidylserine syntase (n-C14:0), no gene assigned.
- H+ + Phosphatidylserine (ditetradecanoyl, n-C14:0) -> CO2 + Phosphatidylethanolamine (ditetradecanoyl, n-C14:0) in the cytosol. Phosphatidylserine decarboxylase (n-C14:0), encoded by WP_018168433.1 or WP_018938874.1.
- H2O + 1,2-ditetradecanoyl-sn-glycerol 3-phosphate -> 1,2-Diacyl-sn-glycerol (ditetradecanoyl, n-C14:0) + Phosphate in the cytosol. Phosphatidate phosphatase (n-C14:0), no gene assigned.
- 1,2-Diacyl-sn-glycerol (ditetradecanoyl, n-C14:0) + ATP -> ADP + H+ + 1,2-ditetradecanoyl-sn-glycerol 3-phosphate in the cytosol. Diacylglycerol kinase (n-C14:0), encoded by WP_026182146.1.
- H2O + Tetradecanoyl-phosphate (n-C14:0) -> 2 H+ + Phosphate + Tetradecanoate (n-C14:0) in the cytosol. Acylphosphatase (C14:0), encoded by WP_018649769.1.
- H+ + Phosphate + Cis-tetradec-7-enoyl-[acyl-carrier protein] (n-C14:1) -> Acyl carrier protein + Tetradecanoyl-phosphate (n-C14:1) in the cytosol. Acyl-(acyl carrier protein):phosphate acyltransferase (C14:1), encoded by WP_018144162.1 or (WP_018144162.1 and WP_018145676.1).
- Glycerol 3-phosphate + Tetradecanoyl-phosphate (n-C14:1) -> 1-tetradec-7-enoyl-sn-glycerol 3-phosphate + H+ + Phosphate in the cytosol. Acyl-phosphate:glycerol-3-phosphate acyltransferase (C14:1), encoded by WP_018168903.1.
- 1-tetradec-7-enoyl-sn-glycerol 3-phosphate + Cis-tetradec-7-enoyl-[acyl-carrier protein] (n-C14:1) -> Acyl carrier protein + 1,2-ditetradec-7-enoyl-sn-glycerol 3-phosphate in the cytosol. 1-tetradec-7-enoyl-sn-glycerol 3-phosphate O-acyltransferase (n-C14:1) (EC 2.3.1.51), encoded by WP_047250462.1.
- CTP + H+ + 1,2-ditetradec-7-enoyl-sn-glycerol 3-phosphate -> CDP-1,2-ditetradec-7-enoylglycerol + Diphosphate in the cytosol. CDP-diacylglycerol synthetase (n-C14:1) (EC 2.7.7.41), encoded by WP_047251220.1.
- CDP-1,2-ditetradec-7-enoylglycerol + Glycerol 3-phosphate -> CMP + H+ + Phosphatidylglycerophosphate (ditetradec-7-enoyl, n-C14:1) in the cytosol. Phosphatidylglycerol synthase (n-C14:1), encoded by WP_018144156.1 or WP_019563475.1.
- H2O + Phosphatidylglycerophosphate (ditetradec-7-enoyl, n-C14:1) -> Phosphatidylglycerol (ditetradec-7-enoyl, n-C14:1) + Phosphate in the cytosol. Phosphatidylglycerol phosphate phosphatase (n-C14:1), encoded by WP_018938466.1.
- CDP-1,2-ditetradec-7-enoylglycerol + L-Serine -> CMP + H+ + Phosphatidylserine (ditetradec-7-enoyl, n-C14:1) in the cytosol. Phosphatidylserine syntase (n-C14:1), no gene assigned.
- H+ + Phosphatidylserine (ditetradec-7-enoyl, n-C14:1) -> CO2 + Phosphatidylethanolamine (ditetradec-7-enoyl, n-C14:1) in the cytosol. Phosphatidylserine decarboxylase (n-C14:1), encoded by WP_018168433.1 or WP_018938874.1.
- H2O + 1,2-ditetradec-7-enoyl-sn-glycerol 3-phosphate -> 1,2-Diacyl-sn-glycerol (ditetradec-7-enoyl, n-C14:1) + Phosphate in the cytosol. Phosphatidate phosphatase (n-C14:1), no gene assigned.
- 1,2-Diacyl-sn-glycerol (ditetradec-7-enoyl, n-C14:1) + ATP -> ADP + H+ + 1,2-ditetradec-7-enoyl-sn-glycerol 3-phosphate in the cytosol. Diacylglycerol kinase (n-C14:1), encoded by WP_026182146.1.
- H+ + Palmitoyl-ACP (n-C16:0ACP) + Phosphate -> Acyl carrier protein + Hexadecanoyl-phosphate (n-C16:0) in the cytosol. Acyl-(acyl carrier protein):phosphate acyltransferase (C16:0), encoded by WP_018144162.1 or (WP_018144162.1 and WP_018145676.1).
- Glycerol 3-phosphate + Hexadecanoyl-phosphate (n-C16:0) -> 1-hexadecanoyl-sn-glycerol 3-phosphate + H+ + Phosphate in the cytosol. Acyl-phosphate:glycerol-3-phosphate acyltransferase (C16:0), encoded by WP_018168903.1.
- 1-hexadecanoyl-sn-glycerol 3-phosphate + Palmitoyl-ACP (n-C16:0ACP) -> Acyl carrier protein + 1,2-dihexadecanoyl-sn-glycerol 3-phosphate in the cytosol. 1-hexadecanoyl-sn-glycerol 3-phosphate O-acyltransferase (n-C16:0) (EC 2.3.1.51), encoded by WP_047250462.1 or WP_047251901.1.
- CTP + H+ + 1,2-dihexadecanoyl-sn-glycerol 3-phosphate -> CDP-1,2-dihexadecanoylglycerol + Diphosphate in the cytosol. CDP-diacylglycerol synthetase (n-C16:0) (EC 2.7.7.41), encoded by WP_047251220.1.
- CDP-1,2-dihexadecanoylglycerol + Glycerol 3-phosphate -> CMP + H+ + Phosphatidylglycerophosphate (dihexadecanoyl, n-C16:0) in the cytosol. Phosphatidylglycerol synthase (n-C16:0) (EC 2.7.8.5), encoded by WP_018144156.1 or WP_019563475.1.
- H2O + Phosphatidylglycerophosphate (dihexadecanoyl, n-C16:0) -> Phosphatidylglycerol (dihexadecanoyl, n-C16:0) + Phosphate in the cytosol. Phosphatidylglycerol phosphate phosphatase (n-C16:0) (EC 3.1.3.27), encoded by WP_018938466.1.
- CDP-1,2-dihexadecanoylglycerol + L-Serine -> CMP + H+ + Phosphatidylserine (dihexadecanoyl, n-C16:0) in the cytosol. Phosphatidylserine syntase (n-C16:0) (EC 2.7.8.8), encoded by WP_018176075.1.
- H+ + Phosphatidylserine (dihexadecanoyl, n-C16:0) -> CO2 + Phosphatidylethanolamine (dihexadecanoyl, n-C16:0) in the cytosol. Phosphatidylserine decarboxylase (n-C16:0) (EC 4.1.1.65), encoded by WP_018168433.1 or WP_018938874.1.
- H2O + 1,2-dihexadecanoyl-sn-glycerol 3-phosphate -> 1,2-Diacyl-sn-glycerol (dihexadecanoyl, n-C16:0) + Phosphate in the cytosol. Phosphatidate phosphatase (n-C16:0) (EC 3.1.3.4), no gene assigned.
- 1,2-Diacyl-sn-glycerol (dihexadecanoyl, n-C16:0) + ATP -> ADP + H+ + 1,2-dihexadecanoyl-sn-glycerol 3-phosphate in the cytosol. Diacylglycerol kinase (n-C16:0) (EC 2.7.1.107), encoded by WP_026182146.1.
- H2O + Hexadecanoyl-phosphate (n-C16:0) -> 2 H+ + Hexadecanoate (n-C16:0) + Phosphate in the cytosol. Acylphosphatase (C16:0), encoded by WP_018649769.1.
- H+ + Cis-hexadec-9-enoyl-[acyl-carrier protein] (n-C16:1) + Phosphate -> Acyl carrier protein + Hexadecanoyl-phosphate (n-C16:1) in the cytosol. Acyl-(acyl carrier protein):phosphate acyltransferase (C16:1), encoded by WP_018144162.1 or (WP_018144162.1 and WP_018145676.1).
- Glycerol 3-phosphate + Hexadecanoyl-phosphate (n-C16:1) -> 1-hexadec-9-enoyl-sn-glycerol 3-phosphate + H+ + Phosphate in the cytosol. Acyl-phosphate:glycerol-3-phosphate acyltransferase (C16:1), encoded by WP_018168903.1.
- 1-hexadec-9-enoyl-sn-glycerol 3-phosphate + Cis-hexadec-9-enoyl-[acyl-carrier protein] (n-C16:1) -> Acyl carrier protein + 1,2-dihexadec-9-enoyl-sn-glycerol 3-phosphate in the cytosol. 1-hexadec-7-enoyl-sn-glycerol 3-phosphate O-acyltransferase (n-C16:1) (EC 2.3.1.51), encoded by WP_047250462.1 or WP_047251901.1.
- CTP + H+ + 1,2-dihexadec-9-enoyl-sn-glycerol 3-phosphate -> CDP-1,2-dihexadec-9-enoylglycerol + Diphosphate in the cytosol. CDP-diacylglycerol synthetase (n-C16:1) (EC 2.7.7.41), encoded by WP_047251220.1.
- CDP-1,2-dihexadec-9-enoylglycerol + Glycerol 3-phosphate -> CMP + H+ + Phosphatidylglycerophosphate (dihexadec-9-enoyl, n-C16:1) in the cytosol. Phosphatidylglycerol synthase (n-C16:1) (EC 2.7.8.5), encoded by WP_018144156.1 or WP_019563475.1.
- H2O + Phosphatidylglycerophosphate (dihexadec-9-enoyl, n-C16:1) -> Phosphatidylglycerol (dihexadec-9-enoyl, n-C16:1) + Phosphate in the cytosol. Phosphatidylglycerol phosphate phosphatase (n-C16:1) (EC 3.1.3.27), encoded by WP_018938466.1.
- CDP-1,2-dihexadec-9-enoylglycerol + L-Serine -> CMP + H+ + Phosphatidylserine (dihexadec-9-enoyl, n-C16:1) in the cytosol. Phosphatidylserine syntase (n-C16:1) (EC 2.7.8.8), encoded by WP_018176075.1.
- H+ + Phosphatidylserine (dihexadec-9-enoyl, n-C16:1) -> CO2 + Phosphatidylethanolamine (dihexadec-9enoyl, n-C16:1) in the cytosol. Phosphatidylserine decarboxylase (n-C16:1) (EC 4.1.1.65), encoded by WP_018168433.1 or WP_018938874.1.
- H+ + Octadecanoyl-ACP (n-C18:0ACP) + Phosphate -> Acyl carrier protein + Octadecanoyl-phosphate (n-C18:0) in the cytosol. Acyl-(acyl carrier protein):phosphate acyltransferase (C18:0), encoded by WP_018144162.1 or (WP_018144162.1 and WP_018145676.1).
- Glycerol 3-phosphate + Octadecanoyl-phosphate (n-C18:0) -> 1-octadecanoyl-sn-glycerol 3-phosphate + H+ + Phosphate in the cytosol. Acyl-phosphate:glycerol-3-phosphate acyltransferase (C18:0), encoded by WP_018168903.1.
- 1-octadecanoyl-sn-glycerol 3-phosphate + Octadecanoyl-ACP (n-C18:0ACP) -> Acyl carrier protein + 1,2-dioctadecanoyl-sn-glycerol 3-phosphate in the cytosol. 1-octadecanoyl-sn-glycerol 3-phosphate O-acyltransferase (n-C18:0) (EC 2.3.1.51), encoded by WP_047250462.1 or WP_047251901.1.
- CTP + H+ + 1,2-dioctadecanoyl-sn-glycerol 3-phosphate -> CDP-1,2-dioctadecanoylglycerol + Diphosphate in the cytosol. CDP-diacylglycerol synthetase (n-C18:0) (EC 2.7.7.41), encoded by WP_047251220.1.
- CDP-1,2-dioctadecanoylglycerol + Glycerol 3-phosphate -> CMP + H+ + Phosphatidylglycerophosphate (dioctadecanoyl, n-C18:0) in the cytosol. Phosphatidylglycerol synthase (n-C18:0) (EC 2.7.8.5), encoded by WP_018144156.1 or WP_019563475.1.
- H2O + Phosphatidylglycerophosphate (dioctadecanoyl, n-C18:0) -> Phosphatidylglycerol (dioctadecanoyl, n-C18:0) + Phosphate in the cytosol. Phosphatidylglycerol phosphate phosphatase (n-C18:0) (EC 3.1.3.27), encoded by WP_018938466.1.
- CDP-1,2-dioctadecanoylglycerol + L-Serine -> CMP + H+ + Phosphatidylserine (dioctadecanoyl, n-C18:0) in the cytosol. Phosphatidylserine syntase (n-C18:0) (EC 2.7.8.8), encoded by WP_018176075.1.
- H+ + Phosphatidylserine (dioctadecanoyl, n-C18:0) -> CO2 + Phosphatidylethanolamine (dioctadecanoyl, n-C18:0) in the cytosol. Phosphatidylserine decarboxylase (n-C18:0) (EC 4.1.1.65), encoded by WP_018168433.1 or WP_018938874.1.
- H2O + 1,2-dioctadecanoyl-sn-glycerol 3-phosphate -> 1,2-Diacyl-sn-glycerol (dioctadecanoyl, n-C18:0) + Phosphate in the cytosol. Phosphatidate phosphatase (n-C18:0), no gene assigned.
- 1,2-Diacyl-sn-glycerol (dioctadecanoyl, n-C18:0) + ATP -> ADP + H+ + 1,2-dioctadecanoyl-sn-glycerol 3-phosphate in the cytosol. Diacylglycerol kinase (n-C18:0), encoded by WP_026182146.1.
- H2O + Octadecanoyl-phosphate (n-C18:0) -> 2 H+ + Octadecanoate (n-C18:0) + Phosphate in the cytosol. Acylphosphatase (C18:0), encoded by WP_018649769.1.
- H+ + Cis-octadec-11-enoyl-[acyl-carrier protein] (n-C18:1) + Phosphate -> Acyl carrier protein + Octadecanoyl-phosphate (n-C18:1) in the cytosol. Acyl-(acyl carrier protein):phosphate acyltransferase (C18:1), encoded by WP_018144162.1 or (WP_018144162.1 and WP_018145676.1).
- Glycerol 3-phosphate + Octadecanoyl-phosphate (n-C18:1) -> 1-octadec-11-enoyl-sn-glycerol 3-phosphate + H+ + Phosphate in the cytosol. Acyl-phosphate:glycerol-3-phosphate acyltransferase (C18:1), encoded by WP_018168903.1.
- 1-octadec-11-enoyl-sn-glycerol 3-phosphate + Cis-octadec-11-enoyl-[acyl-carrier protein] (n-C18:1) -> Acyl carrier protein + 1,2-dioctadec-11-enoyl-sn-glycerol 3-phosphate in the cytosol. 1-octadec-7-enoyl-sn-glycerol 3-phosphate O-acyltransferase (n-C18:1) (EC 2.3.1.51), encoded by WP_047250462.1 or WP_047251901.1.
- CTP + H+ + 1,2-dioctadec-11-enoyl-sn-glycerol 3-phosphate -> CDP-1,2-dioctadec-11-enoylglycerol + Diphosphate in the cytosol. CDP-diacylglycerol synthetase (n-C18:1) (EC 2.7.7.41), encoded by WP_047251220.1.
- CDP-1,2-dioctadec-11-enoylglycerol + Glycerol 3-phosphate -> CMP + H+ + Phosphatidylglycerophosphate (dioctadec-11-enoyl, n-C18:1) in the cytosol. Phosphatidylglycerol synthase (n-C18:1) (EC 2.7.8.5), encoded by WP_018144156.1 or WP_019563475.1.
- H2O + Phosphatidylglycerophosphate (dioctadec-11-enoyl, n-C18:1) -> Phosphatidylglycerol (dioctadec-11-enoyl, n-C18:1) + Phosphate in the cytosol. Phosphatidylglycerol phosphate phosphatase (n-C18:1) (EC 3.1.3.27), encoded by WP_018938466.1.
- CDP-1,2-dioctadec-11-enoylglycerol + L-Serine -> CMP + H+ + Phosphatidylserine (dioctadec-11-enoyl, n-C18:1) in the cytosol. Phosphatidylserine syntase (n-C18:1) (EC 2.7.8.8), encoded by WP_018176075.1.
- H+ + Phosphatidylserine (dioctadec-11-enoyl, n-C18:1) -> CO2 + Phosphatidylethanolamine (dioctadec-11-enoyl, n-C18:1) in the cytosol. Phosphatidylserine decarboxylase (n-C18:1) (EC 4.1.1.65), encoded by WP_018168433.1 or WP_018938874.1.
- H2O + 1,2-dioctadec-11-enoyl-sn-glycerol 3-phosphate -> 1,2-Diacyl-sn-glycerol (dioctadec-11-enoyl, n-C18:1) + Phosphate in the cytosol. Phosphatidate phosphatase (n-C18:1), no gene assigned.
- 1,2-Diacyl-sn-glycerol (dioctadec-11-enoyl, n-C18:1) + ATP -> ADP + H+ + 1,2-dioctadec-11-enoyl-sn-glycerol 3-phosphate in the cytosol. Diacylglycerol kinase (n-C18:1), encoded by WP_026182146.1.
- H2O + Octadecanoyl-phosphate (n-C18:1) -> 2 H+ + Octadecenoate (n-C18:1) + Phosphate in the cytosol. Acylphosphatase (C18:1), encoded by WP_018649769.1.
- 1,2-Diacyl-sn-glycerol (dihexadec-9-enoyl, n-C16:1) + ATP -> ADP + H+ + 1,2-dihexadec-9-enoyl-sn-glycerol 3-phosphate in the cytosol. Diacylglycerol kinase (n-C16:1), encoded by WP_026182146.1.
- Dihydroxyacetone phosphate + H+ + NADPH -> Glycerol 3-phosphate + NADP+ in the cytosol. Glycerol-3-phosphate dehydrogenase (NADP) (EC 1.1.1.94), encoded by WP_052772680.1.
- Sn-Glycero-3-phosphocholine + H2O -> Choline + Glycerol 3-phosphate + H+ in the periplasm. Glycerophosphodiester phosphodiesterase (Glycerophosphocholine) (EC 3.1.4.46), no gene assigned.
- Glycerophosphoserine + H2O -> Glycerol 3-phosphate + H+ + L-Serine in the periplasm. Glycerophosphodiester phosphodiesterase (Glycerophosphoserine) (EC 3.1.4.46), no gene assigned.
- Sn-Glycero-3-phospho-1-inositol + H2O -> Glycerol 3-phosphate + H+ + Myo-Inositol in the periplasm. Glycerophosphodiester phosphodiesterase (Glycerophosphoinositol) (EC 3.1.4.44), no gene assigned.
- H2O + Phosphatidylglycerophosphate (didodecanoyl, n-C12:0) -> Phosphatidylglycerol (didodecanoyl, n-C12:0) + Phosphate in the periplasm. Phosphatidylglycerol phosphate phosphatase (periplasm, n-C14:0) (EC 3.1.3.27), encoded by WP_018938466.1.
- 2 Phosphatidylglycerol (didodecanoyl, n-C12:0) <-> Cardiolipin (tetradodecanoyl, n-C12:0) + Glycerol in the periplasm. Cardiolipin synthase (periplasmic, n-C12:0), encoded by WP_047251058.1 or WP_047251110.1 or WP_047251597.1 or WP_047251620.1.
- Cardiolipin (tetradodecanoyl, n-C12:0) + H2O -> H+ + 1,2-didodecanoyl-sn-glycerol 3-phosphate + Phosphatidylglycerol (didodecanoyl, n-C12:0) in the periplasm. Cardiolipin hydrolase (periplasm, n-C12:0), no gene assigned.
- H2O + 1,2-didodecanoyl-sn-glycerol 3-phosphate -> 1-dodecanoyl-sn-glycerol 3-phosphate + Dodecanoate (n-C12:0) + H+ in the periplasm. Phospholipase A2 (phosphatidate, n-C12:0) (periplasm) (EC 3.1.1.4), no gene assigned.
- 1-dodecanoyl-sn-glycerol 3-phosphate + H2O -> Dodecanoate (n-C12:0) + Glycerol 3-phosphate + H+ in the periplasm. Lysophospholipase L1 (2-acylglycerophosphotidate, n-C12:0) (periplasm) (EC 3.1.1.5), encoded by WP_047251178.1.
- H2O + Phosphatidylglycerol (didodecanoyl, n-C12:0) -> 1-Acyl-sn-glycero-3-phosphoglycerol (n-C12:0) + Dodecanoate (n-C12:0) + H+ in the periplasm. Phospholipase A2 (phosphatidylglycerol, n-C12:0) (periplasm), no gene assigned.
- 1-Acyl-sn-glycero-3-phosphoglycerol (n-C12:0) + H2O -> Dodecanoate (n-C12:0) + Glycerophosphoglycerol + H+ in the periplasm. Lysophospholipase L1 (2-acylglycerophosphoglycerol, n-C12:0) (periplasm), encoded by WP_047251178.1.
- 2 Phosphatidylglycerol (ditetradecanoyl, n-C14:0) <-> Cardiolipin (tetratetradecanoyl, n-C14:0) + Glycerol in the periplasm. Cardiolipin synthase (periplasmic, n-C14:0), encoded by WP_047251058.1 or WP_047251110.1 or WP_047251620.1.
- Cardiolipin (tetratetradecanoyl, n-C14:0) + H2O -> H+ + 1,2-ditetradecanoyl-sn-glycerol 3-phosphate + Phosphatidylglycerol (ditetradecanoyl, n-C14:0) in the periplasm. Cardiolipin hydrolase (periplasm, n-C14:0), no gene assigned.
- H2O + 1,2-ditetradecanoyl-sn-glycerol 3-phosphate -> 1-tetradecanoyl-sn-glycerol 3-phosphate + H+ + Tetradecanoate (n-C14:0) in the periplasm. Phospholipase A2 (phosphatidate, n-C14:0) (periplasm) (EC 3.1.1.4), no gene assigned.
- 1-tetradecanoyl-sn-glycerol 3-phosphate + H2O -> Glycerol 3-phosphate + H+ + Tetradecanoate (n-C14:0) in the periplasm. Lysophospholipase L1 (2-acylglycerophosphotidate, n-C14:0) (periplasm) (EC 3.1.1.5), encoded by WP_047251178.1.
- 2 Phosphatidylglycerol (ditetradec-7-enoyl, n-C14:1) <-> Cardiolipin (tetratetradec-7-enoyl, n-C14:1) + Glycerol in the periplasm. Cardiolipin synthase (periplasmic, n-C14:1), encoded by WP_047251058.1 or WP_047251110.1 or WP_047251620.1.
- Cardiolipin (tetratetradec-7-enoyl, n-C14:1) + H2O -> H+ + 1,2-ditetradec-7-enoyl-sn-glycerol 3-phosphate + Phosphatidylglycerol (ditetradec-7-enoyl, n-C14:1) in the periplasm. Cardiolipin hydrolase (periplasm, n-C14:1), no gene assigned.
- H2O + 1,2-ditetradec-7-enoyl-sn-glycerol 3-phosphate -> 1-tetradec-7-enoyl-sn-glycerol 3-phosphate + H+ + Tetradecenoate (n-C14:1) in the periplasm. Phospholipase A2 (phosphatidate, n-C14:1) (periplasm) (EC 3.1.1.4), no gene assigned.
- 1-tetradec-7-enoyl-sn-glycerol 3-phosphate + H2O -> Glycerol 3-phosphate + H+ + Tetradecenoate (n-C14:1) in the periplasm. Lysophospholipase L1 (2-acylglycerophosphotidate, n-C14:1) (periplasm) (EC 3.1.1.5), encoded by WP_047251178.1.
- 2 Phosphatidylglycerol (dihexadecanoyl, n-C16:0) <-> Cardiolipin (tetrahexadecanoyl, n-C16:0) + Glycerol in the periplasm. Cardiolipin synthase (periplasmic, n-C16:0), encoded by WP_047251058.1 or WP_047251110.1 or WP_047251597.1 or WP_047251620.1.
- Cardiolipin (tetrahexadecanoyl, n-C16:0) + H2O -> H+ + 1,2-dihexadecanoyl-sn-glycerol 3-phosphate + Phosphatidylglycerol (dihexadecanoyl, n-C16:0) in the periplasm. Cardiolipin hydrolase (periplasm, n-C16:0), no gene assigned.
- H2O + 1,2-dihexadecanoyl-sn-glycerol 3-phosphate -> 1-hexadecanoyl-sn-glycerol 3-phosphate + H+ + Hexadecanoate (n-C16:0) in the periplasm. Phospholipase A2 (phosphatidate, n-C16:0) (periplasm) (EC 3.1.1.4), no gene assigned.
- 1-hexadecanoyl-sn-glycerol 3-phosphate + H2O -> Glycerol 3-phosphate + H+ + Hexadecanoate (n-C16:0) in the periplasm. Lysophospholipase L1 (2-acylglycerophosphotidate, n-C16:0) (periplasm) (EC 3.1.1.5), encoded by WP_047251178.1.
- 2 Phosphatidylglycerol (dihexadec-9-enoyl, n-C16:1) <-> Cardiolipin (tetrahexadec-9-enoyl, n-C16:1) + Glycerol in the periplasm. Cardiolipin synthase (periplasmic, n-C16:1), encoded by WP_047251058.1 or WP_047251110.1 or WP_047251597.1 or WP_047251620.1.
- Cardiolipin (tetrahexadec-9-enoyl, n-C16:1) + H2O -> H+ + 1,2-dihexadec-9-enoyl-sn-glycerol 3-phosphate + Phosphatidylglycerol (dihexadec-9-enoyl, n-C16:1) in the periplasm. Cardiolipin hydrolase (periplasm, n-C16:1), no gene assigned.
- H2O + 1,2-dihexadec-9-enoyl-sn-glycerol 3-phosphate -> 1,2-Diacyl-sn-glycerol (dihexadec-9-enoyl, n-C16:1) + Phosphate in the periplasm. Phosphatidate phosphatase (periplasmic, n-C16:1), no gene assigned.
- H2O + 1,2-dihexadec-9-enoyl-sn-glycerol 3-phosphate -> 1-hexadec-9-enoyl-sn-glycerol 3-phosphate + H+ + Hexadecenoate (n-C16:1) in the periplasm. Phospholipase A2 (phosphatidate, n-C16:1) (periplasm), no gene assigned.
- 1-hexadec-9-enoyl-sn-glycerol 3-phosphate + H2O -> Glycerol 3-phosphate + H+ + Hexadecenoate (n-C16:1) in the periplasm. Lysophospholipase L1 (2-acylglycerophosphotidate, n-C16:1) (periplasm), encoded by WP_047251178.1.
- 2 Phosphatidylglycerol (dioctadecanoyl, n-C18:0) <-> Cardiolipin (tetraoctadecanoyl, n-C18:0) + Glycerol in the periplasm. Cardiolipin synthase (periplasmic, n-C18:0), encoded by WP_047251058.1 or WP_047251110.1 or WP_047251597.1 or WP_047251620.1.
- Cardiolipin (tetraoctadecanoyl, n-C18:0) + H2O -> H+ + 1,2-dioctadecanoyl-sn-glycerol 3-phosphate + Phosphatidylglycerol (dioctadecanoyl, n-C18:0) in the periplasm. Cardiolipin hydrolase (periplasm, n-C18:0), no gene assigned.
- H2O + 1,2-dioctadecanoyl-sn-glycerol 3-phosphate -> 1-octadecanoyl-sn-glycerol 3-phosphate + H+ + Octadecanoate (n-C18:0) in the periplasm. Phospholipase A2 (phosphatidate, n-C18:0) (periplasm) (EC 3.1.1.4), no gene assigned.
- 1-octadecanoyl-sn-glycerol 3-phosphate + H2O -> Glycerol 3-phosphate + H+ + Octadecanoate (n-C18:0) in the periplasm. Lysophospholipase L1 (2-acylglycerophosphotidate, n-C18:0) (periplasm) (EC 3.1.1.5), encoded by WP_047251178.1.
- 2 Phosphatidylglycerol (dioctadec-11-enoyl, n-C18:1) <-> Cardiolipin (tetraoctadec-11-enoyl, n-C18:1) + Glycerol in the periplasm. Cardiolipin synthase (periplasmic, n-C18:1), encoded by WP_047251058.1 or WP_047251110.1 or WP_047251597.1 or WP_047251620.1.
- Cardiolipin (tetraoctadec-11-enoyl, n-C18:1) + H2O -> H+ + 1,2-dioctadec-11-enoyl-sn-glycerol 3-phosphate + Phosphatidylglycerol (dioctadec-11-enoyl, n-C18:1) in the periplasm. Cardiolipin hydrolase (periplasm, n-C18:1), no gene assigned.
- H2O + 1,2-dioctadec-11-enoyl-sn-glycerol 3-phosphate -> 1-octadec-11-enoyl-sn-glycerol 3-phosphate + H+ + Octadecenoate (n-C18:1) in the periplasm. Phospholipase A2 (phosphatidate, n-C18:1) (periplasm), no gene assigned.
- 1-octadec-11-enoyl-sn-glycerol 3-phosphate + H2O -> Glycerol 3-phosphate + H+ + Octadecenoate (n-C18:1) in the periplasm. Lysophospholipase L1 (2-acylglycerophosphotidate, n-C18:1) (periplasm), encoded by WP_047251178.1.
- H2O + Phosphatidylglycerophosphate (ditetradecanoyl, n-C14:0) -> Phosphatidylglycerol (ditetradecanoyl, n-C14:0) + Phosphate in the periplasm. Phosphatidylglycerol phosphate phosphatase (periplasm, n-C14:0), encoded by WP_018938466.1.
- H2O + Phosphatidylglycerophosphate (ditetradec-7-enoyl, n-C14:1) -> Phosphatidylglycerol (ditetradec-7-enoyl, n-C14:1) + Phosphate in the periplasm. Phosphatidylglycerol phosphate phosphatase (periplasm, n-C14:1), encoded by WP_018938466.1.
- H2O + Phosphatidylglycerophosphate (dihexadecanoyl, n-C16:0) -> Phosphatidylglycerol (dihexadecanoyl, n-C16:0) + Phosphate in the periplasm. Phosphatidylglycerol phosphate phosphatase (periplasm, n-C16:0) (EC 3.1.3.27), encoded by WP_018938466.1.
- H2O + Phosphatidylglycerophosphate (dihexadec-9-enoyl, n-C16:1) -> Phosphatidylglycerol (dihexadec-9-enoyl, n-C16:1) + Phosphate in the periplasm. Phosphatidylglycerol phosphate phosphatase (periplasm, n-C16:1) (EC 3.1.3.27), encoded by WP_018938466.1.
- H2O + Phosphatidylglycerophosphate (dioctadecanoyl, n-C18:0) -> Phosphatidylglycerol (dioctadecanoyl, n-C18:0) + Phosphate in the periplasm. Phosphatidylglycerol phosphate phosphatase (periplasm, n-C18:0) (EC 3.1.3.27), encoded by WP_018938466.1.
- H2O + Phosphatidylglycerophosphate (dioctadec-11-enoyl, n-C18:1) -> Phosphatidylglycerol (dioctadec-11-enoyl, n-C18:1) + Phosphate in the periplasm. Phosphatidylglycerol phosphate phosphatase (periplasm, n-C18:1) (EC 3.1.3.27), encoded by WP_018938466.1.
- H2O + Phosphatidylethanolamine (didodecanoyl, n-C12:0) -> 1-Acyl-sn-glycero-3-phosphoethanolamine (n-C12:0) + Dodecanoate (n-C12:0) + H+ in the periplasm. Phospholipase A2 (phosphatidylethanolamine, n-C12:0) (periplasm), no gene assigned.
- 1-Acyl-sn-glycero-3-phosphoethanolamine (n-C12:0) + H2O -> Dodecanoate (n-C12:0) + Sn-Glycero-3-phosphoethanolamine + H+ in the periplasm. Lysophospholipase L1 (2-acylglycerophosphoethanolamine, n-C12:0) (periplasm), encoded by WP_047251178.1.
- H2O + Phosphatidylethanolamine (ditetradecanoyl, n-C14:0) -> 1-Acyl-sn-glycero-3-phosphoethanolamine (n-C14:0) + H+ + Tetradecanoate (n-C14:0) in the periplasm. Phospholipase A2 (phosphatidylethanolamine, n-C14:0) (periplasm), no gene assigned.
- 1-Acyl-sn-glycero-3-phosphoethanolamine (n-C14:0) + H2O -> Sn-Glycero-3-phosphoethanolamine + H+ + Tetradecanoate (n-C14:0) in the periplasm. Lysophospholipase L1 (2-acylglycerophosphoethanolamine, n-C14:0) (periplasm), encoded by WP_047251178.1.
- H2O + Phosphatidylethanolamine (ditetradec-7-enoyl, n-C14:1) -> 1-Acyl-sn-glycero-3-phosphoethanolamine (n-C14:1) + H+ + Tetradecenoate (n-C14:1) in the periplasm. Phospholipase A2 (phosphatidylethanolamine, n-C14:1) (periplasm), no gene assigned.
- 1-Acyl-sn-glycero-3-phosphoethanolamine (n-C14:1) + H2O -> Sn-Glycero-3-phosphoethanolamine + H+ + Tetradecenoate (n-C14:1) in the periplasm. Lysophospholipase L1 (2-acylglycerophosphoethanolamine, n-C14:1) (periplasm), encoded by WP_047251178.1.
- H2O + Phosphatidylethanolamine (dihexadecanoyl, n-C16:0) -> 1-Acyl-sn-glycero-3-phosphoethanolamine (n-C16:0) + H+ + Hexadecanoate (n-C16:0) in the periplasm. Phospholipase A2 (phosphatidylethanolamine, n-C16:0) (periplasm), no gene assigned.
- 1-Acyl-sn-glycero-3-phosphoethanolamine (n-C16:0) + H2O -> Sn-Glycero-3-phosphoethanolamine + H+ + Hexadecanoate (n-C16:0) in the periplasm. Lysophospholipase L1 (2-acylglycerophosphoethanolamine, n-C16:0) (periplasm), encoded by WP_047251178.1.
- H2O + Phosphatidylethanolamine (dihexadec-9enoyl, n-C16:1) -> 1-Acyl-sn-glycero-3-phosphoethanolamine (n-C16:1) + H+ + Hexadecenoate (n-C16:1) in the periplasm. Phospholipase A2 (phosphatidylethanolamine, n-C16:1) (periplasm), no gene assigned.
- 1-Acyl-sn-glycero-3-phosphoethanolamine (n-C16:1) + H2O -> Sn-Glycero-3-phosphoethanolamine + H+ + Hexadecenoate (n-C16:1) in the periplasm. Lysophospholipase L1 (2-acylglycerophosphoethanolamine, n-C16:1) (periplasm), encoded by WP_047251178.1.
- H2O + Phosphatidylethanolamine (dioctadecanoyl, n-C18:0) -> 1-Acyl-sn-glycero-3-phosphoethanolamine (n-C18:0) + H+ + Octadecanoate (n-C18:0) in the periplasm. Phospholipase A2 (phosphatidylethanolamine, n-C18:0) (periplasm), no gene assigned.
- 1-Acyl-sn-glycero-3-phosphoethanolamine (n-C18:0) + H2O -> Sn-Glycero-3-phosphoethanolamine + H+ + Octadecanoate (n-C18:0) in the periplasm. Lysophospholipase L1 (2-acylglycerophosphoethanolamine, n-C18:0) (periplasm), encoded by WP_047251178.1.
- H2O + Phosphatidylethanolamine (dioctadec-11-enoyl, n-C18:1) -> 1-Acyl-sn-glycero-3-phosphoethanolamine (n-C18:1) + H+ + Octadecenoate (n-C18:1) in the periplasm. Phospholipase A2 (phosphatidylethanolamine, n-C18:1) (periplasm), no gene assigned.
- 1-Acyl-sn-glycero-3-phosphoethanolamine (n-C18:1) + H2O -> Sn-Glycero-3-phosphoethanolamine + H+ + Octadecenoate (n-C18:1) in the periplasm. Lysophospholipase L1 (2-acylglycerophosphoethanolamine, n-C18:1) (periplasm), encoded by WP_047251178.1.
- 5 H+ + 3 NADH + Sulfite -> 3 H2O + Hydrogen sulfide + 3 NAD+ in the cytosol. Sulfite reductase, no gene assigned.